Organism: Homo sapiens
Category: Metabolite Pathway / Metabolic

Description
15-(3-methyl-5-pentylfuran-2-yl)pentadecanoylcarnitine is an acylcarnitine. The general role of acylcarnitines is to transport acyl-groups, organic acids and fatty acids, from the cytoplasm into the mitochondria so that they can be broken down to produce energy. As part of this process, 15-(3-methyl-5-pentylfuran-2-yl)pentadecanoic acid is first transported into the cell via the long-chain fatty acid transport protein 1 (FATP1). Once inside the cell it undergoes a reaction to form an acyl-CoA derivative called 15-(3-methyl-5-pentylfuran-2-yl)pentadecanoyl-CoA. This reaction is facilitated by the long-chain fatty-acid CoA ligase 1 protein, which adds a CoA moiety to appropriate acyl groups. Many acyl-CoA groups will then further react with other zwitterionic compounds such as carnitine (to form acylcarnitines) and amino acids (to form acyl amides). The carnitine needed to form acylcarnitines inside the cell is transported into the cell by the organic cation/carnitine transporter 2. In forming an acylcarnitine derivative, 15-(3-methyl-5-pentylfuran-2-yl)pentadecanoyl-CoA reacts with L-carnitine to form 15-(3-methyl-5-pentylfuran-2-yl)pentadecanoylcarnitine. This reaction is catalyzed by carnitine O-palmitoyltransferase. This enzyme resides in the mitochondrial outer membrane. While this reaction takes place, the 15-(3-methyl-5-pentylfuran-2-yl)pentadecanoylcarnitine is moved into the mitochondrial intermembrane space. Following the reaction, the newly synthesized acylcarnitine is transported into the mitochondrial matrix by a mitochondrial carnitine/acylcarnitine carrier protein found in the mitochondrial inner membrane. Once in the matrix, 15-(3-methyl-5-pentylfuran-2-yl)pentadecanoylcarnitine can react with the carnitine O-palmitoyltransferase 2 enzyme found in the mitochondrial inner membrane to once again form 15-(3-methyl-5-pentylfuran-2-yl)pentadecanoyl-CoA and L-carnitine. 15-(3-methyl-5-pentylfuran-2-yl)pentadecanoyl-CoA then enters into the mitochondrial beta-oxidation pathway to form aceytl-CoA. Acetyl-CoA can go on to enter the TCA cycle, or it can react with L-carnitine to form L-acetylcarnitine in a reaction catalyzed by Carnitine O-acetyltransferase. This reaction can occur in both directions, and L-acetylcarnitine and CoA can react to form acetyl-CoA and L-carnitine in certain circumstances. Finally, acetyl-CoA in the cytosol can be catalyzed by acetyl-CoA carboxylase 1 to form malonyl-CoA, which inhibits the action of carnitine O-palmitoyltransferase 1, thereby preventing 15-(3-methyl-5-pentylfuran-2-yl)pentadecanoylcarnitine from forming and thereby preventing it from being transported into the mitochondria.

Proteins
Carnitine O-palmitoyltransferase 1, liver isoform (CPT1A, P50416); Long-chain fatty acid transport protein 1 (SLC27A1, Q6PCB7); Mitochondrial carnitine/acylcarnitine carrier protein (SLC25A20, O43772); Long-chain-fatty-acid--CoA ligase 1 (ACSL1, P33121); Acetyl-CoA carboxylase 1 (ACACA, Q13085); Malonyl-CoA decarboxylase, mitochondrial (MLYCD, O95822); Carnitine O-palmitoyltransferase 2, mitochondrial (CPT2, P23786); Carnitine O-acetyltransferase (CRAT, P43155); Transporter

Genes in the diagram
SLC22A5

Compounds and other labels in the diagram
15-(3-methyl-5-pentylfuran-2-yl)pentadecanoic acid; Acetyl-CoA; Adenosine monophosphate; Adenosine triphosphate; Biotin; Carbon dioxide; Coenzyme A; Fatty Acids; L-Acetylcarnitine; L-Carnitine; Magnesium; Malonyl-CoA; Manganese; Pyrophosphate

Reactions among these elements
1. Malonyl-CoA => Acetyl-CoA + Carbon dioxide; enzyme: Malonyl-CoA decarboxylase, mitochondrial (MLYCD)
2. Acetyl-CoA + L-Carnitine <=> L-Acetylcarnitine + Coenzyme A; enzyme: Carnitine O-acetyltransferase (CRAT)
3. L-Acetylcarnitine + L-Carnitine => Acetyl-CoA + Coenzyme A; enzyme: Carnitine O-acetyltransferase (CRAT)
4. Acetyl-CoA => Malonyl-CoA; enzyme: Acetyl-CoA carboxylase 1 (ACACA)

References
PMID 1607358, PMID 8584017, PMID 14702039, PMID 12189492, PMID 7892212

Pathway: Acylcarnitine 15-(3-methyl-5-pentylfuran-2-yl)pentadecanoylcarnitine (SMP0123507, PW124963)